A KEGG organism pathway
Organism: Tenacibaculum jejuense (Prokaryotes > Bacteria > Bacteroidota > Tenacibaculum)
The steps and any description are KEGG's general ones. This genome's genes are matched to them by orthology.

## Reaction sequence 1 (genes listed for only part of it)
(1) L-Methionine => S-Adenosyl-L-methionine. Orthophosphate + Diphosphate + S-Adenosyl-L-methionine <=> ATP + L-Methionine + H2O (R00177, EC 2.5.1.6). Catalysed by S-adenosylmethionine synthetase: metK (TJEJU_3670).
(2) S-Adenosyl-L-methionine => S-Adenosyl-L-homocysteine. Reaction R04858. No gene is listed for this step.
(3) S-Adenosyl-L-homocysteine => L-Homocysteine. S-Adenosyl-L-homocysteine + H2O <=> Adenosine + L-Homocysteine (R00192, EC 3.13.2.1). Catalysed by adenosylhomocysteinase: ahcY (TJEJU_0813).
(4) L-Serine + L-Homocysteine => L-Cystathionine. L-Serine + L-Homocysteine <=> L-Cystathionine + H2O (R01290, EC 4.2.1.22). Catalysed by cystathionine beta-synthase: TJEJU_2628, cysK (TJEJU_2685).

## Reaction sequence 2 (genes listed for only part of it)
(1) Tetrahydrofolate <=> 5,10-Methylenetetrahydrofolate. 5,10-Methylenetetrahydrofolate + Glycine + H2O <=> Tetrahydrofolate + L-Serine (R00945, EC 2.1.2.1). Catalysed by glycine hydroxymethyltransferase: glyA (TJEJU_2374).
(2) 5,10-Methylenetetrahydrofolate <=> 5,10-Methenyltetrahydrofolate. 5,10-Methylenetetrahydrofolate + NADP+ <=> 5,10-Methenyltetrahydrofolate + NADPH (R01220, EC 1.5.1.5). Catalysed by methylenetetrahydrofolate dehydrogenase (NADP+) / methenyltetrahydrofolate cyclohydrolase: folD (TJEJU_2438).
(3) 5,10-Methenyltetrahydrofolate <=> 10-Formyltetrahydrofolate. 5,10-Methenyltetrahydrofolate + H2O <=> 10-Formyltetrahydrofolate + H+ (R01655, EC 3.5.4.9). Catalysed by methylenetetrahydrofolate dehydrogenase (NADP+) / methenyltetrahydrofolate cyclohydrolase: folD.
(4) 10-Formyltetrahydrofolate <=> Tetrahydrofolate. Reaction R00943. No gene is listed for this step.

## Further reactions
* 5-Methyltetrahydrofolate <=> Tetrahydrofolate. 5-Methyltetrahydrofolate + L-Homocysteine <=> Tetrahydrofolate + L-Methionine (R00946, EC 2.1.1.13). Catalysed by 5-methyltetrahydrofolate--homocysteine methyltransferase: metHb (TJEJU_3514), metHa2 (TJEJU_3516), metHa1 (TJEJU_3517).
* Tetrahydrofolate <=> 5,10-Methylenetetrahydrofolate. [Protein]-S8-aminomethyldihydrolipoyllysine + Tetrahydrofolate <=> Dihydrolipoylprotein + 5,10-Methylenetetrahydrofolate + Ammonia (R04125, EC 2.1.2.10). Catalysed by glycine cleavage system T protein (aminomethyltransferase): gcvT (TJEJU_2363).
* 5,10-Methylenetetrahydrofolate <=> Dihydrofolate. dUMP + 5,10-Methylenetetrahydrofolate <=> Dihydrofolate + dTMP (R02101, EC 2.1.1.45). Catalysed by thymidylate synthase: thyA (TJEJU_0833).
* Dihydrofolate <=> Tetrahydrofolate. Tetrahydrofolate + NAD+ <=> Dihydrofolate + NADH + H+ (R00936, EC 1.5.1.3). Catalysed by dihydrofolate reductase: dfrA (TJEJU_0831).
* Dihydrofolate <=> Tetrahydrofolate. Tetrahydrofolate + NADP+ <=> Dihydrofolate + NADPH + H+ (R00939, EC 1.5.1.3). Catalysed by dihydrofolate reductase: dfrA.
* 5,10-Methylenetetrahydrofolate => 5-Methyltetrahydrofolate. 5-Methyltetrahydrofolate + NAD+ <=> 5,10-Methylenetetrahydrofolate + NADH + H+ (R07168, EC 1.5.1.54). Catalysed by methylenetetrahydrofolate reductase (NADH): TJEJU_3512.
* 5,10-Methenyltetrahydrofolate => Folinic acid. Folinic acid <=> 5,10-Methenyltetrahydrofolate + H2O (R02300, EC 2.1.2.10). Catalysed by glycine cleavage system T protein (aminomethyltransferase): gcvT.
* Folinic acid => 5,10-Methenyltetrahydrofolate. ATP + Folinic acid + H+ <=> ADP + Orthophosphate + 5,10-Methenyltetrahydrofolate (R02301, EC 6.3.3.2). Catalysed by 5-formyltetrahydrofolate cyclo-ligase: TJEJU_3625.
* 5,10-Methenyltetrahydrofolate => Tetrahydrofolate. 5'-Phosphoribosylglycinamide + 5,10-Methenyltetrahydrofolate + H2O <=> 5'-Phosphoribosyl-N-formylglycinamide + Tetrahydrofolate (R04326, EC 2.1.2.2). Catalysed by phosphoribosylglycinamide formyltransferase 1: TJEJU_3859.
* 10-Formyltetrahydrofolate => Tetrahydrofolate. 10-Formyltetrahydrofolate + H2O <=> Formate + Tetrahydrofolate (R00944, EC 3.5.1.10). Catalysed by formyltetrahydrofolate deformylase: purU (TJEJU_3311).
* 10-Formyltetrahydrofolate <=> Tetrahydrofolate. 10-Formyltetrahydrofolate + 5'-Phosphoribosylglycinamide <=> Tetrahydrofolate + 5'-Phosphoribosyl-N-formylglycinamide (R04325, EC 2.1.2.2). Catalysed by phosphoribosylglycinamide formyltransferase 1: TJEJU_3859.
* 10-Formyltetrahydrofolate <=> Tetrahydrofolate. 10-Formyltetrahydrofolate + 1-(5'-Phosphoribosyl)-5-amino-4-imidazolecarboxamide <=> Tetrahydrofolate + 1-(5'-Phosphoribosyl)-5-formamido-4-imidazolecarboxamide (R04560, EC 2.1.2.3). Catalysed by phosphoribosylaminoimidazolecarboxamide formyltransferase / IMP cyclohydrolase: purH (TJEJU_1031).
* Folate => Tetrahydrofolate. Tetrahydrofolate + 2 NAD+ <=> Folate + 2 NADH + 2 H+ (R00937, EC 1.5.1.3). Catalysed by dihydrofolate reductase: dfrA.
* Folate => Tetrahydrofolate. Tetrahydrofolate + 2 NADP+ <=> Folate + 2 NADPH + 2 H+ (R00940, EC 1.5.1.3). Catalysed by dihydrofolate reductase: dfrA.
* Folate <=> Dihydrofolate. Dihydrofolate + NAD+ <=> Folate + NADH + H+ (R02235, EC 1.5.1.3). Catalysed by dihydrofolate reductase: dfrA.
* Folate <=> Dihydrofolate. Dihydrofolate + NADP+ <=> Folate + NADPH + H+ (R02236, EC 1.5.1.3). Catalysed by dihydrofolate reductase: dfrA.

## Other genes on the map
* gcvP (TJEJU_1324): Glycine dehydrogenase (decarboxylating) [K00281; EC 1.4.4.2]
* lpdA2 (TJEJU_1768): Dihydrolipoyl dehydrogenase [K00382; EC 1.8.1.4]
* lpdA1 (TJEJU_3501): Dihydrolipoyl dehydrogenase [K00382; EC 1.8.1.4]
* gcvH (TJEJU_3925): Glycine cleavage system H protein [K02437]

Name of this pathway: One carbon pool by folate - Tenacibaculum jejuense
KEGG pathway tje00670
Class: Metabolism > Metabolism of cofactors and vitamins

## Modules complete in this genome
* Glycine cleavage system (M00621)
